Phenylalanine metabolism in unclassified Parabacteroides (metagenomic species pangenome msp_0156)
Subsystem of Gut microbiome atlas model msp_0156, a genome-scale metabolic model of unclassified Parabacteroides (metagenomic species pangenome msp_0156). It holds 6 reactions.
The model file names no subsystems; reactions are grouped by the subsystem or pathway that their identifiers have in BiGG, VMH, KEGG or MetaCyc, so a group may be only a fragment of its pathway.

reaction | equation | compartment | EC | gene rule | PMID
rxn00493: L-Phenylalanine:2-oxoglutarate aminotransferase | 2-Oxoglutarate + L-Phenylalanine ⇌ L-Glutamate + Phenylpyruvate | cytosol | 2.6.1.1, 2.6.1.1, 2.6.1.9, 2.6.1.5, 2.6.1.57, 2.6.1.58, 2.6.1.9 | - | -
rxn01426: S-Adenosyl-L-methionine:caffeoyl-CoA 3-O-methyltransferase | S-Adenosyl-L-methionine + Caffeoyl-CoA → S-Adenosyl-homocysteine + H+ + Feruloyl-CoA | cytosol | 2.1.1.104 | - | -
rxn01610: Phenylpropanoate:NAD+ delta2-oxidoreductase | NADH + H+ + (E)-Cinnamate → NAD + Phenylpropanoate | cytosol | 1.3.1.31 | - | -
rxn04597: 3-phenylpropanoate,NADH:oxygen oxidoreductase (2,3-hydroxylating) | NADH + O2 + H+ + Phenylpropanoate → NAD + cis-3-(3-carboxyethyl)-3,5-cyclohexadiene-1,2-diol | cytosol | 1.14.12.19, 1.14.12.- | - | -
rxn01842: Phenylacetate:CoA ligase | ATP + CoA + PACT → PPi + AMP + Phenylacetyl-CoA | cytosol | 6.2.1.30 | - | -
rxn04598: trans-Cinnamate,NADH:oxygen oxidoreductase (2,3-hydroxylating) | NADH + O2 + H+ + (E)-Cinnamate → NAD + cis-3-(3-Carboxyethenyl)-3,5-cyclohexadiene-1,2-diol | cytosol | 1.14.12.19, 1.14.12.- | - | -